Organism: Croceicoccus ponticola. Proteins placed by automatic annotation (unreviewed entries).

Member: 7-carboxy-7-deazaguanine synthase (EC 4.3.99.3). Genes: queE (EKN06_10725, A0A437GWK0)
  6-carboxy-5,6,7,8-tetrahydropterin + H(+) = 7-carboxy-7-carbaguanine + NH4(+) [RHEA:27974]
Member: 7-cyano-7-deazaguanine synthase (EC 6.3.4.20). Genes: queC (EKN06_05980, A0A437H2J1)
  7-carboxy-7-carbaguanine + NH4(+) + 2 ATP = 7-cyano-7-carbaguanine + 2 AMP + 2 diphosphate + 2 H(+) [RHEA:27982]

Pathway: 7-cyano-7-deazaguanine biosynthesis (purine metabolism) in Croceicoccus ponticola.
